Protein biosynthesis > ribosome biogenesis > small ribosomal subunit (SSU) > SSU proteome > component RPS11
Prasinoderma coloniale, MapMan bin assignment (PLAZA 5.0)

Identifier: 17.1.3.1.12
Parent bin: Protein biosynthesis > ribosome biogenesis > small ribosomal subunit (SSU) > SSU proteome

Genes assigned to this bin (1):
- PRCOL_00003966
